Organism: Geodermatophilus nigrescens. Proteins placed by automatic annotation (unreviewed entries).

Other members. Genes: lspA (SAMN05444351_4332, A0A1M5R7R3)

Pathway: lipoprotein biosynthesis (signal peptide cleavage) (protein modification) in Geodermatophilus nigrescens.
